# Monobactam biosynthesis - Metapseudomonas furukawaii
KEGG pathway pfuw00261
Organism: Metapseudomonas furukawaii (Prokaryotes > Bacteria > other Gammaproteobacteria > Metapseudomonas)
Projected from a reference pathway through KEGG orthologs, so not all of it need apply to this organism.
Class: Metabolism > Biosynthesis of other secondary metabolites

Monobactams are beta-lactam antibiotics containing a monocyclic beta-lactam nucleus, which is structurally different from penicillin and cephalosporin core structures with another fused ring. This diagram shows biosynthesis of nocardicin A, a naturally occurring monobactam, via the pentapeptide formed by condensation of L-4-hydroxyphenylglycine (L-pHPG), L-arginine and L-serine. Other naturally occurring monobactams are also shown but the biosynthetic pathway is not yet fully characterized. Sulfazecin and other 3-aminomonobactamic acid derivatives are derived from serine or threonine, and tabtoxinine-beta-lactam is a phytotoxin. Aztreonam, a synthetic monobactam originally isolated as SQ 26,180 from Chromobacterium violaceum, is the first clinically used monobactam.

Reactions:
- L-Aspartate => 4-Phospho-L-aspartate. ATP + L-Aspartate <=> ADP + 4-Phospho-L-aspartate (R00480, EC 2.7.2.4). Catalysed by aspartate kinase: KF707C_13830.
- Sulfate => Adenylyl sulfate. ATP + Sulfate <=> Diphosphate + Adenylyl sulfate (R00529, EC 2.7.7.4). Catalysed by bifunctional enzyme CysN/CysC: KF707C_9750; sulfate adenylyltransferase subunit 2: KF707C_9740; sulfate adenylyltransferase: KF707C_38470.
- Pyruvate + L-Aspartate 4-semialdehyde => (2S,4S)-4-Hydroxy-2,3,4,5-tetrahydrodipicolinate. L-Aspartate 4-semialdehyde + Pyruvate <=> (2S,4S)-4-Hydroxy-2,3,4,5-tetrahydrodipicolinate + H2O (R10147, EC 4.3.3.7). Catalysed by 4-hydroxy-tetrahydrodipicolinate synthase: KF707C_23940, KF707C_37100, KF707C_43640.
- (2S,4S)-4-Hydroxy-2,3,4,5-tetrahydrodipicolinate => 2,3,4,5-Tetrahydrodipicolinate. 2,3,4,5-Tetrahydrodipicolinate + NAD+ + H2O <=> (2S,4S)-4-Hydroxy-2,3,4,5-tetrahydrodipicolinate + NADH + H+ (R04198, EC 1.17.1.8). Catalysed by 4-hydroxy-tetrahydrodipicolinate reductase: KF707C_49240.
- (2S,4S)-4-Hydroxy-2,3,4,5-tetrahydrodipicolinate => 2,3,4,5-Tetrahydrodipicolinate. 2,3,4,5-Tetrahydrodipicolinate + NADP+ + H2O <=> (2S,4S)-4-Hydroxy-2,3,4,5-tetrahydrodipicolinate + NADPH + H+ (R04199, EC 1.17.1.8). Catalysed by 4-hydroxy-tetrahydrodipicolinate reductase: KF707C_49240.
- (S)-4-Hydroxymandelate => 4-Hydroxyphenylglyoxylate. (S)-4-Hydroxymandelate + Oxygen <=> 4-Hydroxyphenylglyoxylate + Hydrogen peroxide (R06633, EC 1.1.3.46). Catalysed by 4-hydroxymandelate oxidase: KF707C_9130.

Other genes on the map:
- KF707C_35590: aspartate-semialdehyde dehydrogenase [K00133; EC 1.2.1.11]
